Organism: Ketobacter alkanivorans. Proteins placed by automatic annotation (unreviewed entries).

Member: molybdopterin synthase (EC 2.8.1.12). Genes: Kalk_21060 (A0A2K9LRY1)
  2 [molybdopterin-synthase sulfur-carrier protein]-C-terminal-Gly-aminoethanethioate + cyclic pyranopterin phosphate + H2O = molybdopterin + 2 [molybdopterin-synthase sulfur-carrier protein]-C-terminal Gly-Gly + 2 H(+) [RHEA:26333]
Member: molybdopterin molybdotransferase (EC 2.10.1.1). Genes: Kalk_04775 (A0A2K9LHN1)
  adenylyl-molybdopterin + molybdate = Mo-molybdopterin + AMP + H(+) [RHEA:35047]
Member: GTP 3',8-cyclase (EC 4.1.99.22). Genes: moaA (Kalk_04785, A0A2K9LJU8)
  GTP + AH2 + S-adenosyl-L-methionine = (8S)-3',8-cyclo-7,8-dihydroguanosine 5'-triphosphate + 5'-deoxyadenosine + L-methionine + A + H(+) [RHEA:49576]
Member: cyclic pyranopterin monophosphate synthase (EC 4.6.1.17). Genes: moaC (Kalk_21050, A0A2K9LV72)
  (8S)-3',8-cyclo-7,8-dihydroguanosine 5'-triphosphate = cyclic pyranopterin phosphate + diphosphate [RHEA:49580]
Other members. Genes: moaB (Kalk_04780, A0A2K9LLT7), moaD (Kalk_21055, A0A2K9LTF7)

Pathway: molybdopterin biosynthesis (cofactor biosynthesis) in Ketobacter alkanivorans.
